Protoporphyrin-IX biosynthesis in Labilibaculum filiforme

Class: Porphyrin-containing compound metabolism. Proteins placed by automatic annotation (unreviewed entries).

Sub-pathway: 5-aminolevulinate from L-glutamyl-tRNA(Glu)
Step 1 of 2: glutamyl-tRNA reductase (EC 1.2.1.70). Genes: hemA (BZG02_19955, A0A2N3HQE2)
  (S)-4-amino-5-oxopentanoate + tRNA(Glu) + NADP(+) = L-glutamyl-tRNA(Glu) + NADPH + H(+) [RHEA:12344]
Step 2 of 2: glutamate-1-semialdehyde 2,1-aminomutase (EC 5.4.3.8). Genes: hemL (BZG02_18770, A0A2N3HRG2)
  (S)-4-amino-5-oxopentanoate = 5-aminolevulinate [RHEA:14265]

Sub-pathway: coproporphyrinogen-III from 5-aminolevulinate
Step 1 of 4: porphobilinogen synthase (EC 4.2.1.24). Genes: BZG02_19965 (A0A2N3HQG1)
  2 5-aminolevulinate = porphobilinogen + 2 H2O + H(+) [RHEA:24064]
Step 4 of 4: uroporphyrinogen decarboxylase (EC 4.1.1.37). Genes: BZG02_19970 (A0A2N3HQF2)
  uroporphyrinogen III + 4 H(+) = coproporphyrinogen III + 4 CO2 [RHEA:19865]

Sub-pathway: protoporphyrinogen-IX from coproporphyrinogen-III (AdoMet route)
Step 1 of 1: coproporphyrinogen dehydrogenase (EC 1.3.98.3). Genes: BZG02_18980 (A0A2N3HR84)
  coproporphyrinogen III + 2 S-adenosyl-L-methionine = protoporphyrinogen IX + 2 5'-deoxyadenosine + 2 L-methionine + 2 CO2 [RHEA:15425]
